(R)-pantothenate biosynthesis in Mycosarcoma maydis

Class: Cofactor biosynthesis. Proteins placed by automatic annotation (unreviewed entries).

Sub-pathway: (R)-pantoate from 3-methyl-2-oxobutanoate
Step 1 of 2: 3-methyl-2-oxobutanoate hydroxymethyltransferase (EC 2.1.2.11). Genes: UMAG_04420 (A0A0D1DSK3)
  (6R)-5,10-methylene-5,6,7,8-tetrahydrofolate + 3-methyl-2-oxobutanoate + H2O = 2-dehydropantoate + (6S)-5,6,7,8-tetrahydrofolate [RHEA:11824]

Sub-pathway: (R)-pantothenate from (R)-pantoate and beta-alanine
Step 1 of 1: pantoate--beta-alanine ligase (AMP-forming) (EC 6.3.2.1). Genes: UMAG_10139 (A0A0D1C8V7)
  (R)-pantoate + beta-alanine + ATP = (R)-pantothenate + AMP + diphosphate + H(+) [RHEA:10912]
